One subsystem of EMBL GEMs Arthrobacter luteolus NBRC 107841, a genome-scale metabolic model of Arthrobacter luteolus NBRC 107841: 7 reactions and 9 genes.
The model file names no subsystems; reactions are grouped by the subsystem or pathway that their identifiers have in BiGG, VMH, KEGG or MetaCyc, so a group may be only a fragment of its pathway.

reaction | equation | compartment | EC | gene rule | PMID
Alanine racemase | L-Alanine ⇌ D-Alanine | cytosol | 5.1.1.1 | WP_066295829.1 | -
D-Amino acid dehydrogenase | D-Alanine + Flavin adenine dinucleotide oxidized + H2O → Flavin adenine dinucleotide reduced + Ammonium + Pyruvate | cytosol | 1.4.99.1 | WP_066301574.1 | -
L-alanine transaminase | 2-Oxoglutarate + L-Alanine ⇌ L-Glutamate + Pyruvate | cytosol | 2.6.1.2 | WP_066295785.1 or WP_066302652.1 | -
Aspartate transaminase | 2-Oxoglutarate + L-Aspartate ⇌ L-Glutamate + Oxaloacetate | cytosol | 2.6.1.1 | WP_066295785.1 or WP_066296041.1 or WP_066302652.1 or WP_066302760.1 | -
Aspartate semialdehyde dehydrogenase  irreversible | 4-Phospho-L-aspartate + H+ + Nicotinamide adenine dinucleotide phosphate - reduced → L-Aspartate 4-semialdehyde + Nicotinamide adenine dinucleotide phosphate + Phosphate | cytosol | 1.2.1.11 | WP_066296083.1 | -
L-asparaginase | L-Asparagine + H2O → L-Aspartate + Ammonium | cytosol | 3.5.1.38 | WP_066301640.1 | -
L-aspartate oxidase | L-Aspartate + H2O + O2 → Hydrogen peroxide + Ammonium + Oxaloacetate | cytosol | 1.4.3.2 | WP_066301849.1 | -

Subsystem: Alanine and Aspartate Metabolism